Urea degradation in Roseivivax jejudonensis

Class: Nitrogen metabolism. Proteins placed by automatic annotation (unreviewed entries).

Sub-pathway: CO(2) and NH(3) from urea (urease route)
Step 1 of 1: urease (EC 3.5.1.5). Genes: ureC1 (ROJ8625_00517, A0A1X6YAQ7), ureB1 (ROJ8625_00520, A0A1X6YAS6), ureA (ROJ8625_00522, A0A1X6YBA9)
  urea + 2 H2O + H(+) = hydrogencarbonate + 2 NH4(+) [RHEA:20557]
